Sec pathway in Tatumella citrea DSM 13699

Genome GCF_002163585.1 (Gammaproteobacteria); 8 of 9 orthologous groups present.

- SecA, Preprotein translocase subunit SecA (COG0653): A7K98_RS16295 (WP_087489504.1, 901 aa)
- SecB, Preprotein translocase subunit SecB (COG1952): A7K98_RS20180 (WP_038015971.1, 152 aa)
- SecE, Preprotein translocase subunit SecE (COG0690): A7K98_RS18585 (WP_038024040.1, 127 aa)
- SecG, Protein translocase subunit SecG (COG1314): A7K98_RS01260 (WP_087486927.1, 111 aa)
- SecY, Preprotein translocase subunit SecY (COG0201): A7K98_RS00660 (WP_087486832.1, 443 aa)
- Srp, Signal recognition particle GTPase Srp/Ffh (COG0541): A7K98_RS05010 (WP_087487580.1, 453 aa)
- FtsY, Signal recognition particle GTPase FtsY (COG0552): A7K98_RS00170 (WP_087486760.1, 524 aa)
- YidC, Membrane protein insertase Oxa1/YidC/SpoIIIJ (COG0706): A7K98_RS21175 (WP_087490301.1, 547 aa)
Not found in this genome: Oxa1 (COG1422)
